# Photosynthesis > photophosphorylation > photosystem II > assembly > regulatory protein (Psb27)

Organism: Lonicera japonica
Source: MapMan bin assignment (PLAZA 5.0)

Genes assigned to this bin (2):
- Lj1P733T48
- Lj8P115T48

Identifier: 1.1.1.3.8
Parent bin: Photosynthesis > photophosphorylation > photosystem II > assembly
